EMBL GEMs Nocardia speluncae NBRC 108251: Transport, Outer Membrane Porin
Organism: Nocardia speluncae NBRC 108251
42 reactions and 1 gene.
The model file names no subsystems; reactions are grouped by the subsystem or pathway that their identifiers have in BiGG, VMH, KEGG or MetaCyc, so a group may be only a fragment of its pathway.

reaction | equation | compartment | EC | gene rule | PMID
3 hydroxyphenylacetic acid transport via diffusion extracellular to periplasm | 3 Hydroxyphenylacetic acid [extracellular space] ⇌ 3 Hydroxyphenylacetic acid [periplasm] | several | - | WP_068035844.1 | -
LalaDgluMdapDala (pentapeptide) transport via diffusion (extracellular to periplasm) | L-alanine-D-glutamate-meso-2,6-diaminoheptanedioate-D-alanine [extracellular space] ⇌ L-alanine-D-glutamate-meso-2,6-diaminoheptanedioate-D-alanine [periplasm] | several | - | - | -
Acetate transport via diffusion (extracellular to periplasm) | Acetate [extracellular space] ⇌ Acetate [periplasm] | several | - | - | -
Alpha-ketoglutarate transport via diffusion (extracellular to periplasm) | 2-Oxoglutarate [extracellular space] ⇌ 2-Oxoglutarate [periplasm] | several | - | - | -
L-alanine transport via diffusion (extracellular to periplasm) | L-Alanine [extracellular space] ⇌ L-Alanine [periplasm] | several | - | - | -
GlcNAc-anhMurNAc transport via diffusion (extracellular to periplasm) | N-Acetyl-D-glucosamine(anhydrous)N-Acetylmuramic acid [extracellular space] ⇌ N-Acetyl-D-glucosamine(anhydrous)N-Acetylmuramic acid [periplasm] | several | - | - | -
L-arginine transport via diffusion (extracellular to periplasm) | L-Arginine [extracellular space] ⇌ L-Arginine [periplasm] | several | - | - | -
Arsenite transport via diffusion (extracellular to periplasm) | Arsenite [extracellular space] ⇌ Arsenite [periplasm] | several | - | - | -
Beta-alanine transport via diffusion (extracellular to periplasm) | Beta-Alanine [extracellular space] ⇌ Beta-Alanine [periplasm] | several | - | - | -
Butanesulfonate transport via diffusion (extracellular to periplasm) | Butanesulfonate [extracellular space] ⇌ Butanesulfonate [periplasm] | several | - | - | -
Butyrate transport via diffusion (extracellular to periplasm) | Butyrate (n-C4:0) [extracellular space] ⇌ Butyrate (n-C4:0) [periplasm] | several | - | - | -
Cadmium (Cd+2) transport via diffusion (extracellular to periplasm) | Cadmium [extracellular space] ⇌ Cadmium [periplasm] | several | - | - | -
L-Cysteinylglycine transport via diffusion (extracellular to periplasm) | Cys-Gly [extracellular space] ⇌ Cys-Gly [periplasm] | several | - | - | -
Choline transport via diffusion (extracellular to periplasm) | Choline [extracellular space] ⇌ Choline [periplasm] | several | - | - | -
Cellobiose transport transport via diffusion extracellular to periplasm | Cellobiose [extracellular space] ⇌ Cellobiose [periplasm] | several | - | WP_068035844.1 | -
Cellobiose transport via permease | Cellobiose [periplasm] → Cellobiose [cytosol] | several | - | - | -
Chloride (Cl-1) transport via diffusion (extracellular to periplasm) | Chloride [extracellular space] ⇌ Chloride [periplasm] | several | - | - | -
D-arabinose transport via diffusion (extracellular to periplasm) | D Arabinose [extracellular space] ⇌ D Arabinose [periplasm] | several | - | WP_068035844.1 | -
Decanoate transport via diffusion (extracellular to periplasm) | Decanoate (n-C10:0) [extracellular space] ⇌ Decanoate (n-C10:0) [periplasm] | several | - | - | -
D-lactate transport via diffusion (extracellular to periplasm) | D-Lactate [extracellular space] ⇌ D-Lactate [periplasm] | several | - | - | -
D-serine transport via diffusion (extracellular to periplasm) | D-Serine [extracellular space] ⇌ D-Serine [periplasm] | several | - | - | -
Ethanesulfonate transport via diffusion (extracellular to periplasm) | Ethanesulfonate [extracellular space] ⇌ Ethanesulfonate [periplasm] | several | - | - | -
Iron (II) transport via diffusion (extracellular to periplasm) | Fe2+ [extracellular space] ⇌ Fe2+ [periplasm] | several | - | - | -
Formamide transport via diffusion extracellular to periplasm | Formamide [extracellular space] ⇌ Formamide [periplasm] | several | - | - | -
Glycine betaine transport via diffusion (extracellular to periplasm) | Glycine betaine [extracellular space] ⇌ Glycine betaine [periplasm] | several | - | - | -
Glycine transport via diffusion (extracellular to periplasm) | Glycine [extracellular space] ⇌ Glycine [periplasm] | several | - | - | -
H2O transport via diffusion (extracellular to periplasm) | H2O [extracellular space] ⇌ H2O [periplasm] | several | - | none (spontaneous) | -
Mercury (Hg+2) transport via diffusion (extracellular to periplasm) | Hg2+ [extracellular space] ⇌ Hg2+ [periplasm] | several | - | - | -
Inositol transport via diffusion (extracellular to periplasm) | Myo-Inositol [extracellular space] ⇌ Myo-Inositol [periplasm] | several | - | - | -
Isethionate transport via diffusion (extracellular to periplasm) | Isethionic acid [extracellular space] ⇌ Isethionic acid [periplasm] | several | - | - | -
Potassium transport via diffusion (extracellular to periplasm) | Potassium [extracellular space] ⇌ Potassium [periplasm] | several | - | - | -
Magnesium (Mg+2) transport via diffusion (extracellular to periplasm) | Magnesium [extracellular space] ⇌ Magnesium [periplasm] | several | - | - | -
Ammonia transport via diffusion (extracellular to periplasm) | Ammonium [extracellular space] ⇌ Ammonium [periplasm] | several | - | none (spontaneous) | -
Octanoate transport via diffusion (extracellular to periplasm) | Octanoate (n-C8:0) [extracellular space] ⇌ Octanoate (n-C8:0) [periplasm] | several | - | - | -
Propionate transport via diffusion | Propionate (n-C3:0) [extracellular space] ⇌ Propionate (n-C3:0) [periplasm] | several | - | - | -
L-Prolinylglycine transport via diffusion (extracellular to periplasm) | L-Prolinylglycine [extracellular space] ⇌ L-Prolinylglycine [periplasm] | several | - | - | -
Putrescine transport via diffusion (extracellular to periplasm) | Putrescine [extracellular space] ⇌ Putrescine [periplasm] | several | - | - | -
Shikimate transport via diffusion (extracellular to periplasm) | Shikimate [extracellular space] ⇌ Shikimate [periplasm] | several | - | - | -
Succinate transport via diffusion (extracellular to periplasm) | Succinate [extracellular space] ⇌ Succinate [periplasm] | several | - | - | -
Sulfoaceate transport via diffusion (extracellular to periplasm) | Sulfoacetate [extracellular space] ⇌ Sulfoacetate [periplasm] | several | - | - | -
D-tartrate transport via diffusion (extracellular to periplasm) | D-tartrate [extracellular space] ⇌ D-tartrate [periplasm] | several | - | - | -
Tartrate transport via diffusion (extracellular to periplasm) | L-tartrate [extracellular space] ⇌ L-tartrate [periplasm] | several | - | - | -